# OGLUM06G22450 targets

Organism: Oryza glumaepatula
Source: PlantRegMap
Method: promoter scan with the factor's binding motif, no further support

Genes with the motif in their promoter (235):
OGLUM11G14990, OGLUM06G01550, OGLUM02G07360, OGLUM08G03700, OGLUM05G01730, OGLUM06G02750, OGLUM03G12710, OGLUM12G20250, OGLUM02G02080, OGLUM06G01290, OGLUM01G19140, OGLUM05G25270, OGLUM06G04250, OGLUM01G15460, OGLUM10G12470, OGLUM06G04230, OGLUM08G11690, OGLUM01G15910, OGLUM06G03790, OGLUM07G15810, OGLUM06G07680, EPlOGLuG00000002782, OGLUM02G38220, OGLUM03G13600, OGLUM10G18950,
OGLUM05G23580, OGLUM01G35720, OGLUM08G13300, OGLUM10G15490, OGLUM03G10910, OGLUM02G02160, OGLUM03G16780, OGLUM01G07090, OGLUM12G13770, OGLUM05G06610, OGLUM11G12040, OGLUM06G19540, OGLUM03G12090, OGLUM04G03130, OGLUM02G11540, OGLUM10G05770, OGLUM09G06930, OGLUM09G16740, OGLUM06G15310, OGLUM09G14500, OGLUM04G24130, OGLUM02G22640, OGLUM11G05010, OGLUM02G13180, OGLUM07G25740,
OGLUM01G06610, OGLUM06G24560, OGLUM02G19090, OGLUM06G02760, OGLUM06G00690, OGLUM06G27150, OGLUM07G01180, OGLUM05G03720, OGLUM03G24500, OGLUM03G40520, EPlOGLuG00000000592, OGLUM01G26900, OGLUM09G06870, OGLUM05G05960, OGLUM01G23960, OGLUM06G05880, OGLUM03G27080, EPlOGLuG00000000763, OGLUM02G19840, OGLUM05G17860, OGLUM01G38830, OGLUM09G11810, OGLUM04G16000, OGLUM06G04910, OGLUM01G29710,
OGLUM01G48400, OGLUM12G14910, OGLUM03G12080, OGLUM09G05470, OGLUM03G09510, OGLUM07G21050, OGLUM05G14120, OGLUM01G18900, OGLUM08G23990, OGLUM02G29860, OGLUM02G31790, OGLUM02G01530, OGLUM01G35040, OGLUM07G05400, OGLUM07G07750, OGLUM05G12090, OGLUM01G17490, OGLUM09G18480, OGLUM01G03270, OGLUM06G03870, OGLUM06G01120, OGLUM03G38540, OGLUM03G30980, OGLUM05G27450, OGLUM03G21900,
OGLUM06G02280, OGLUM10G03000, OGLUM08G01000, OGLUM07G07650, EPlOGLuG00000000765, OGLUM03G09340, OGLUM08G05200, OGLUM09G06880, OGLUM05G06900, OGLUM06G27640, OGLUM01G18010, OGLUM07G13710, OGLUM05G22180, OGLUM11G18420, EPlOGLuG00000003125, OGLUM05G24950, OGLUM07G24320, OGLUM06G11900, OGLUM05G12590, OGLUM08G15950, OGLUM02G11100, OGLUM03G17380, OGLUM03G35970, OGLUM06G04920, OGLUM10G09380,
OGLUM09G06890, OGLUM10G07530, OGLUM01G07170, OGLUM11G08530, OGLUM12G14040, OGLUM05G16940, OGLUM03G15020, OGLUM06G13900, OGLUM07G13810, OGLUM10G09330, OGLUM05G05370, OGLUM01G45320, OGLUM09G06900, OGLUM07G20630, OGLUM03G27760, OGLUM02G36130, OGLUM03G40570, OGLUM06G03800, OGLUM12G11230, OGLUM02G28470, OGLUM03G39800, OGLUM11G22090, OGLUM11G11940, OGLUM06G01390, OGLUM01G06940,
OGLUM09G18200, OGLUM06G04220, OGLUM04G22750, OGLUM11G05790, OGLUM02G18910, OGLUM07G08070, OGLUM04G23680, OGLUM01G29740, OGLUM01G37920, OGLUM08G23280, OGLUM06G04850, OGLUM03G17840, OGLUM02G02640, OGLUM06G24570, OGLUM10G08410, OGLUM04G19230, OGLUM01G06200, EPlOGLuG00000002212, OGLUM05G00640, OGLUM06G11530, OGLUM08G03690, OGLUM03G35040, OGLUM09G01150, OGLUM11G18350, OGLUM12G19180,
OGLUM09G01450, OGLUM10G02620, OGLUM09G06920, OGLUM02G34480, OGLUM04G25080, OGLUM05G13400, OGLUM01G14790, OGLUM02G30140, OGLUM10G01550, EPlOGLuG00000000581, OGLUM02G02630, OGLUM03G03280, OGLUM09G15250, OGLUM10G15920, OGLUM08G16090, OGLUM04G07660, OGLUM01G28590, OGLUM04G01950, OGLUM03G29130, OGLUM05G25280, EPlOGLuG00000003279, OGLUM06G05020, OGLUM02G32170, OGLUM05G13410, OGLUM04G01960,
OGLUM03G04200, OGLUM01G34690, OGLUM06G28840, OGLUM03G31360, OGLUM02G39370, OGLUM02G25210, OGLUM09G06910, OGLUM04G24940, OGLUM02G21010, OGLUM06G13660, OGLUM05G27220, OGLUM04G25280, OGLUM08G18720, OGLUM06G02490, OGLUM04G14900, OGLUM08G04790, OGLUM01G45820, OGLUM01G31470, OGLUM04G26910, OGLUM08G13210, EPlOGLuG00000000559, OGLUM01G15750, OGLUM12G14920, OGLUM12G11220, OGLUM01G06950,
EPlOGLuG00000000570, OGLUM11G16110, OGLUM06G16960, OGLUM06G01510, EPlOGLuG00000000906, OGLUM04G15120, OGLUM07G26080, OGLUM05G25980, OGLUM09G14990, OGLUM03G27410
